# Protein biosynthesis > ribosome biogenesis > small ribosomal subunit (SSU) > SSU processome > pre-40S ribosomal subunit nuclear assembly > UtpC module > assembly factor (RRP7)

Organism: Eucalyptus grandis
Source: MapMan bin assignment (PLAZA 5.0)

Genes assigned to this bin (1):
- LOC104420707 (uncharacterized LOC104420707)

Identifier: 17.1.3.2.1.4.2
Parent bin: Protein biosynthesis > ribosome biogenesis > small ribosomal subunit (SSU) > SSU processome > pre-40S ribosomal subunit nuclear assembly > UtpC module
